One subsystem of AGORA2 Lachnospiraceae nov ERR1203970, a genome-scale metabolic model of Lachnospiraceae nov ERR1203970, version 2.01: 12 reactions and 17 genes.
Reactions are grouped by the subsystem they have in other AGORA2 strains.

1. D-Fructose 1-Phosphate D-Glyceraldehyde-3-Phosphate-Lyase, EC 4.1.2.13
   D-Fructose 1-phosphate <-> Dihydroxyacetone phosphate + D-Glyceraldehyde  (cytoplasm)
   Genes: ERR1203970.contigs.RAST.CDS.1563

2. Rhamnulose-1-phosphate aldolase, EC 4.1.2.19
   L-Rhamnulose 1-phosphate <-> Dihydroxyacetone phosphate + (S)-lactaldehyde  (cytoplasm)
   Genes: ERR1203970.contigs.RAST.CDS.2608

3. L-fucose isomerase, EC 5.3.1.25
   L-fucose <-> L-fuculose  (cytoplasm)
   Genes: ERR1203970.contigs.RAST.CDS.3914

4. Hexokinase (D-Fructose:ATP), EC 2.7.1.1, 2.7.1.4
   ATP + D-Fructose -> ADP + D-Fructose 6-phosphate + proton  (cytoplasm)
   Genes: ERR1203970.contigs.RAST.CDS.2035 or ERR1203970.contigs.RAST.CDS.3865 or ERR1203970.contigs.RAST.CDS.2896

5. mannitol-1-phosphate 5-dehydrogenase, EC 1.1.1.17
   D-Mannitol 1-phosphate + Nicotinamide adenine dinucleotide <-> D-Fructose 6-phosphate + proton + Nicotinamide adenine dinucleotide - reduced  (cytoplasm)
   Genes: ERR1203970.contigs.RAST.CDS.2399

6. Mannose-6-Phosphate Isomerase, EC 5.3.1.8
   D-Mannose 6-phosphate <-> D-Fructose 6-phosphate  (cytoplasm)
   Genes: ERR1203970.contigs.RAST.CDS.2398 or ERR1203970.contigs.RAST.CDS.2263

7. Mannose-1-Phosphate Guanylyltransferase (GDP), EC 2.7.7.22
   GDP + proton + D-Mannose 1-phosphate -> GDP-alpha-D-mannose(2-) + hydrogenphosphate  (cytoplasm)
   Genes: ERR1203970.contigs.RAST.CDS.2559

8. GDP-D-Mannose Dehydratase, EC 4.2.1.47
   GDP-alpha-D-mannose(2-) -> GDP-4-dehydro-6-deoxy-alpha-D-mannose(2-) + Water  (cytoplasm)
   Genes: ERR1203970.contigs.RAST.CDS.1184

9. GDP-L-Fucose Synthase, EC 1.1.1.271
   GDP-4-dehydro-6-deoxy-alpha-D-mannose(2-) + proton + Nicotinamide adenine dinucleotide phosphate - reduced -> GDP-L-fucose(2-) + Nicotinamide adenine dinucleotide phosphate  (cytoplasm)
   Genes: ERR1203970.contigs.RAST.CDS.1185

10. Alpha-galactosidase (EC 3.2.1.22)
   Water + mannotriose (beta-1,4) <-> D-Galactose + Melibiose  (cytoplasm)
   Genes: ERR1203970.contigs.RAST.CDS.1056 or ERR1203970.contigs.RAST.CDS.2253 or ERR1203970.contigs.RAST.CDS.1973

11. rhamnulokinase, EC 2.7.1.5
   ATP + L-Rhamnulose -> ADP + proton + L-Rhamnulose 1-phosphate  (cytoplasm)
   Genes: ERR1203970.contigs.RAST.CDS.2610

12. L-sorbose 1-phosphate reductase, EC 1.1.1.-
   Nicotinamide adenine dinucleotide phosphate - reduced + L-Sorbose 1-phosphate <-> Nicotinamide adenine dinucleotide phosphate + D-Sorbitol 6-phosphate  (cytoplasm)
   Genes: ERR1203970.contigs.RAST.CDS.3928

Genes: ERR1203970.contigs.RAST.CDS.1563, ERR1203970.contigs.RAST.CDS.3914, ERR1203970.contigs.RAST.CDS.1185, ERR1203970.contigs.RAST.CDS.1184, ERR1203970.contigs.RAST.CDS.2035, ERR1203970.contigs.RAST.CDS.3865, ERR1203970.contigs.RAST.CDS.2896, ERR1203970.contigs.RAST.CDS.2399, ERR1203970.contigs.RAST.CDS.2559, ERR1203970.contigs.RAST.CDS.2398, ERR1203970.contigs.RAST.CDS.2263, ERR1203970.contigs.RAST.CDS.1056, ERR1203970.contigs.RAST.CDS.2253, ERR1203970.contigs.RAST.CDS.1973, ERR1203970.contigs.RAST.CDS.2610, ERR1203970.contigs.RAST.CDS.2608, ERR1203970.contigs.RAST.CDS.3928

Subsystem: Fructose and mannose metabolism